A KEGG organism pathway
Organism: Planococcus shenhongbingii (Prokaryotes > Bacteria > Bacilli > Planococcus)
Projected from a reference pathway through KEGG orthologs, so not all of it need apply to this organism.
Only part of this genome's gene assignments is listed here.

Reactions:
- Chloroacetaldehyde => Chloroacetic acid. Chloroacetaldehyde + NAD+ + H2O <=> Chloroacetic acid + NADH + H+ (R05286, EC 1.2.1.3). Catalysed by aldehyde dehydrogenase (NAD+): QWY16_13645.
- Chloroacetic acid => Glycolate. Chloroacetic acid + H2O <=> Glycolate + Hydrochloric acid (R05287, EC 3.8.1.2, 3.8.1.3). Catalysed by 2-haloacid dehalogenase: QWY16_11395; haloacetate dehalogenase: QWY16_17330.
- trans-3-Chloro-2-propene-1-ol => trans-3-Chloroallyl aldehyde. trans-3-Chloro-2-propene-1-ol + NAD+ <=> trans-3-Chloroallyl aldehyde + NADH + H+ (R05233, EC 1.1.1.1). Catalysed by alcohol dehydrogenase: QWY16_04450; S-(hydroxymethyl)glutathione dehydrogenase / alcohol dehydrogenase: QWY16_15955; alcohol dehydrogenase, propanol-preferring: QWY16_04450, QWY16_19140.
- trans-3-Chloroallyl aldehyde => trans-3-Chloroacrylic acid. trans-3-Chloroallyl aldehyde + H2O <=> trans-3-Chloroacrylic acid + 2 H+ (R05237, EC 1.2.1.3). Catalysed by aldehyde dehydrogenase (NAD+): QWY16_13645.
- cis-3-Chloro-2-propene-1-ol => cis-3-Chloroallyl aldehyde. cis-3-Chloro-2-propene-1-ol + NAD+ <=> cis-3-Chloroallyl aldehyde + NADH + H+ (R05234, EC 1.1.1.1). Catalysed by alcohol dehydrogenase: QWY16_04450; S-(hydroxymethyl)glutathione dehydrogenase / alcohol dehydrogenase: QWY16_15955; alcohol dehydrogenase, propanol-preferring: QWY16_04450, QWY16_19140.
- cis-3-Chloroallyl aldehyde => cis-3-Chloroacrylic acid. cis-3-Chloroallyl aldehyde + H2O <=> cis-3-Chloroacrylic acid + 2 H+ (R05238, EC 1.2.1.3). Catalysed by aldehyde dehydrogenase (NAD+): QWY16_13645.

This pathway is Chloroalkane and chloroalkene degradation - Planococcus shenhongbingii.
KEGG pathway pshe00625
Class: Metabolism > Xenobiotics biodegradation and metabolism
